(R)-pantothenate biosynthesis in Thermodesulfobacterium geofontis OPF15

Class: Cofactor biosynthesis. Proteins placed by automatic annotation (unreviewed entries).

Sub-pathway: (R)-pantoate from 3-methyl-2-oxobutanoate
Step 1 of 2: 3-methyl-2-oxobutanoate hydroxymethyltransferase (EC 2.1.2.11). Genes: panB (TOPB45_0548, F8C4E6)
  (6R)-5,10-methylene-5,6,7,8-tetrahydrofolate + 3-methyl-2-oxobutanoate + H2O = 2-dehydropantoate + (6S)-5,6,7,8-tetrahydrofolate [RHEA:11824]

Sub-pathway: beta-alanine from L-aspartate
Step 1 of 1: aspartate 1-decarboxylase (EC 4.1.1.11). Genes: panD (TOPB45_0204, F8C2U2)
  L-aspartate + H(+) = beta-alanine + CO2 [RHEA:19497]

Sub-pathway: (R)-pantothenate from (R)-pantoate and beta-alanine
Step 1 of 1: pantoate--beta-alanine ligase (AMP-forming) (EC 6.3.2.1). Genes: panC (TOPB45_0205, F8C2U3)
  (R)-pantoate + beta-alanine + ATP = (R)-pantothenate + AMP + diphosphate + H(+) [RHEA:10912]
